XMP biosynthesis via salvage pathway in Levilinea saccharolytica

Class: Purine metabolism. Proteins placed by automatic annotation (unreviewed entries).

Sub-pathway: XMP from xanthine
Step 1 of 1: xanthine phosphoribosyltransferase (EC 2.4.2.22). Genes: xpt (ADN01_10295, A0A0P6Y6B5)
  XMP + diphosphate = xanthine + 5-phospho-alpha-D-ribose 1-diphosphate [RHEA:10800]
